# Virion - Hepatitis viruses - Helobdella robusta
KEGG pathway hro03272
Organism: Helobdella robusta (Eukaryotes > Animals > other Protostomes > Annelids)
Derived from the reference map by orthology, which does not show that the pathway is active here.
Class: Genetic Information Processing > Information processing in viruses

[Genes]
- HELRODRAFT_119222: hypothetical protein [K04361; EC 2.7.10.1]
- HELRODRAFT_64688: hypothetical protein [K06460]
- HELRODRAFT_161224: hypothetical protein [K06528]
- HELRODRAFT_185356: hypothetical protein [K12200]
- HELRODRAFT_62983: hypothetical protein [K12200]
- HELRODRAFT_93398: hypothetical protein [K19476]
- HELRODRAFT_181328: hypothetical protein [K12197]
- HELRODRAFT_185274: hypothetical protein [K12197]
- HELRODRAFT_185950: hypothetical protein [K12197]
- HELRODRAFT_155763: hypothetical protein [K12194]
- HELRODRAFT_164644: hypothetical protein [K12194]
- HELRODRAFT_164645: hypothetical protein [K15053]
- HELRODRAFT_193180: hypothetical protein [K12196]
- HELRODRAFT_163643: hypothetical protein [K06497]
- HELRODRAFT_163646: hypothetical protein [K06497]
- HELRODRAFT_185090: hypothetical protein [K06497]
- HELRODRAFT_185361: hypothetical protein [K06497]
- HELRODRAFT_189291: hypothetical protein [K06497]
- HELRODRAFT_185660: hypothetical protein [K12183]
